D-glycero-D-manno-heptose 7-phosphate biosynthesis in Sneathiella litorea

Class: Carbohydrate biosynthesis. Proteins placed by automatic annotation (unreviewed entries).

Sub-pathway: D-glycero-alpha-D-manno-heptose 7-phosphate and D-glycero-beta-D-manno-heptose 7-phosphate from sedoheptulose 7-phosphate
Step 1 of 1: D-sedoheptulose-7-phosphate isomerase (EC 5.3.1.28). Genes: gmhA (GQE98_03860, A0A6L8W3U6)
  2 D-sedoheptulose 7-phosphate = D-glycero-alpha-D-manno-heptose 7-phosphate + D-glycero-beta-D-manno-heptose 7-phosphate [RHEA:27489]
